Organism: Meira miltonrushii. Proteins placed by automatic annotation (unreviewed entries).

Sub-pathway: L-glutamate from L-proline
Step 2 of 2: L-glutamate gamma-semialdehyde dehydrogenase (EC 1.2.1.88). Genes: FA14DRAFT_76981 (A0A316V940)
  L-glutamate 5-semialdehyde + NAD(+) + H2O = L-glutamate + NADH + 2 H(+) [RHEA:30235]

Pathway: L-proline degradation into L-glutamate (amino-acid degradation) in Meira miltonrushii.
